L-methionine biosynthesis via de novo pathway in Halpernia frigidisoli

Class: Amino-acid biosynthesis. Proteins placed by automatic annotation (unreviewed entries).

Sub-pathway: L-homoserine from L-aspartate
Step 1 of 3: aspartate kinase (EC 2.7.2.4). Genes: SAMN05443292_1417 (A0A1I3FJ33)
  L-aspartate + ATP = 4-phospho-L-aspartate + ADP [RHEA:23776]
Step 2 of 3: aspartate-semialdehyde dehydrogenase (EC 1.2.1.11). Genes: asd (SAMN05443292_2250, A0A1I3HJJ2)
  L-aspartate 4-semialdehyde + phosphate + NADP(+) = 4-phospho-L-aspartate + NADPH + H(+) [RHEA:24284]

Sub-pathway: L-methionine from L-homocysteine (MetH route)
Step 1 of 1: methionine synthase (EC 2.1.1.13). Genes: SAMN05443292_2958 (A0A1I3J7F1)
  (6S)-5-methyl-5,6,7,8-tetrahydrofolate + L-homocysteine = (6S)-5,6,7,8-tetrahydrofolate + L-methionine [RHEA:11172]

Sub-pathway: O-acetyl-L-homoserine from L-homoserine
Step 1 of 1: homoserine O-acetyltransferase (EC 2.3.1.31). Genes: metXA (SAMN05443292_1689, A0A1I3FWY5)
  L-homoserine + acetyl-CoA = O-acetyl-L-homoserine + CoA [RHEA:13701]

Not placed at a step:
Other members. Genes: SAMN05443292_1688 (A0A1I3FWW4)
